One subsystem of EMBL GEMs Micrococcus terreus CGMCC 1 7054, a genome-scale metabolic model of Micrococcus terreus CGMCC 1 7054: 4 reactions and 4 genes.
The model file names no subsystems; reactions are grouped by the subsystem or pathway that their identifiers have in BiGG, VMH, KEGG or MetaCyc, so a group may be only a fragment of its pathway.

- L-Alanine + H2O + NAD+ -> H+ + NADH + Ammonium + Pyruvate in the cytosol. L-alanine dehydrogenase (EC 1.4.1.1), encoded by WP_091695552.1.
- Glyceraldehyde 3-phosphate + L-Glutamine + Alpha-D-Ribose 5-phosphate -> L-Glutamate + H+ + 3 H2O + Phosphate + Pyridoxal 5'-phosphate in the cytosol. Pyridoxal-5-phosphate synthase, no gene assigned.
- N2-Acetyl-L-ornithine + L-Glutamate <-> N-Acetyl-L-glutamate + Ornithine in the cytosol. Ornithine transacetylase (EC 2.3.1.35), encoded by WP_091693683.1 or WP_091699262.1.
- L-Glutamate 5-semialdehyde + H2O + NAD+ -> L-Glutamate + 2 H+ + NADH in the cytosol. PUTA3 (EC 1.2.1.88), encoded by WP_091695691.1.

Genes: WP_091695552.1, WP_091693683.1, WP_091699262.1, WP_091695691.1

Subsystem: Amino Acid Metabolism